Pathway: Cobalamin transport and metabolism - Condylostylus longicornis
KEGG pathway clon04980
Organism: Condylostylus longicornis (Eukaryotes > Animals > Insects > Diptera)
Genes are placed on KEGG's reference pathway by orthology. The organism may not use every step.
Class: Organismal Systems > Digestive system

Interactions and regulation (reference wiring, genes placed by orthology)
- Key: -> activation, -| inhibition, => induced expression, =| repressed expression, --- binding, -+- dissociation, ..> indirect effect, -/- lost interaction, ... state change.
- [Methionine synthase]-cob(II)alamin -> 129612987 [MTRR] (binding/association)

Genes
- 129612987: methionine synthase reductase [K00597; EC 1.16.1.8]
- Hcf (129605954): host cell factor 2 isoform X1 [K14966]
- 129611682: host cell factor 2-like [K14966]
- 129614729: peroxiredoxin 1 [K13279; EC 1.11.1.24]
